Valine, leucine and isoleucine degradation - Candidatus Kinetoplastidibacterium stringomonadis
KEGG pathway kon00280
Organism: Candidatus Kinetoplastidibacterium stringomonadis (Prokaryotes > Bacteria > Betaproteobacteria > Kinetoplastidibacterium)
The steps and any description are KEGG's general ones. This genome's genes are matched to them by orthology.
Class: Metabolism > Amino acid metabolism

[Reactions]
  Enzyme N6-(dihydrolipoyl)lysine => Enzyme N6-(lipoyl)lysine. Enzyme N6-(dihydrolipoyl)lysine + NAD+ <=> Enzyme N6-(lipoyl)lysine + NADH + H+ (R07618, EC 1.8.1.4). Catalysed by dihydrolipoyl dehydrogenase: CONE_0528, CONE_0680.
